# Selenocompound metabolism - Shewanella pealeana
KEGG pathway spl00450
Organism: Shewanella pealeana (Prokaryotes > Bacteria > other Gammaproteobacteria > Shewanella)
Derived from the reference map by orthology, which does not show that the pathway is active here.
Class: Metabolism > Metabolism of other amino acids

[Reactions]
- L-Selenocysteine => L-Alanine + Hydrogen selenide. L-Selenocysteine + Reduced acceptor <=> Hydrogen selenide + L-Alanine + Acceptor (R03599, EC 4.4.1.16). Catalysed by cysteine desulfurase / selenocysteine lyase: Spea_0767.
- Hydrogen selenide => Selenophosphoric acid. ATP + Hydrogen selenide + H2O <=> AMP + Selenophosphoric acid + Orthophosphate (R03595, EC 2.7.9.3). Catalysed by selenide, water dikinase: Spea_0161.
- L-Seryl-tRNA(Sec) + Selenophosphoric acid => L-Selenocysteinyl-tRNA(Sec). L-Seryl-tRNA(Sec) + Selenophosphoric acid <=> L-Selenocysteinyl-tRNA(Sec) + Orthophosphate (R08219, EC 2.9.1.1). Catalysed by L-seryl-tRNA(Ser) seleniumtransferase: Spea_0442.
- Selenate => Adenylyl selenate. ATP + Selenate <=> Diphosphate + Adenylyl selenate (R04929, EC 2.7.7.4). Catalysed by sulfate adenylyltransferase subunit 1: Spea_0664; sulfate adenylyltransferase subunit 2: Spea_0663.
- L-Selenocysteine => L-Selenocystathionine. O-Phosphorylhomoserine + L-Selenocysteine <=> L-Selenocystathionine + Orthophosphate (R04944, EC 2.5.1.48). Catalysed by cystathionine gamma-synthase: Spea_0560.
- L-Selenocystathionine => Selenohomocysteine. L-Selenocystathionine + H2O <=> Selenohomocysteine + Ammonia + Pyruvate (R04941, EC 4.4.1.13). Catalysed by cysteine-S-conjugate beta-lyase: Spea_2520.
- Selenohomocysteine => L-Selenomethionine. Selenohomocysteine + 5-Methyltetrahydropteroyltri-L-glutamate <=> L-Selenomethionine + Tetrahydropteroyltri-L-glutamate (R09365, EC 2.1.1.13, 2.1.1.14). Catalysed by 5-methyltetrahydrofolate--homocysteine methyltransferase: Spea_3384; 5-methyltetrahydropteroyltriglutamate--homocysteine methyltransferase: Spea_3202.
- L-Selenomethionine => Methaneselenol. L-Selenomethionine + H2O <=> Methaneselenol + Ammonia + 2-Oxobutanoate (R04770, EC 4.4.1.11). Catalysed by methionine-gamma-lyase: Spea_2664.
- L-Selenomethionine => Selenomethionyl-tRNA(Met). ATP + L-Selenomethionine + tRNA(Met) <=> AMP + Diphosphate + Selenomethionyl-tRNA(Met) (R04773, EC 6.1.1.10). Catalysed by methionyl-tRNA synthetase: Spea_1917.
- L-Selenocysteine => L-Selenocystathionine. O-Succinyl-L-homoserine + L-Selenocysteine <=> L-Selenocystathionine + Succinate (R04946, EC 2.5.1.48). Catalysed by cystathionine gamma-synthase: Spea_0560.
- Selenite => Hydrogen selenide. Hydrogen selenide + 3 NADP+ + 3 H2O <=> Selenite + 3 NADPH + 5 H+ (R03596, EC 1.8.1.9). Catalysed by thioredoxin reductase (NADPH): Spea_2258.
- Methylselenic acid => Methaneselenol. 2 NADPH + 2 H+ + Methylselenic acid <=> 2 NADP+ + 2 H2O + Methaneselenol (R09372, EC 1.8.1.9). Catalysed by thioredoxin reductase (NADPH): Spea_2258.
